AMP biosynthesis via salvage pathway in Pelagerythrobacter rhizovicinus

Class: Purine metabolism. Proteins placed by automatic annotation (unreviewed entries).

Sub-pathway: AMP from ADP
Step 1 of 1: adenylate kinase (EC 2.7.4.3). Genes: adk (ETX26_07365, A0A4Q2KMD2)
  AMP + ATP = 2 ADP [RHEA:12973]

Sub-pathway: AMP from adenine
Step 1 of 1: adenine phosphoribosyltransferase (EC 2.4.2.7). Genes: apt (ETX26_13160, A0A4Q2KMZ4)
  AMP + diphosphate = 5-phospho-alpha-D-ribose 1-diphosphate + adenine [RHEA:16609]
